biotin biosynthesis from 8-amino-7-oxononanoate I

Organism: Zea mays Tzi8
Source: MaizeGDB_E2P2_Tzi8 E2P2 pathway table (computationally predicted pathway/genome database)

Identifier: PWY0-1507
Synonyms: biotin biosynthesis from 7-keto-8-aminopelargonate
Pathway class: Biotin Biosynthesis
Linked pathways: (8S)-8-amino-7-oxononanoate -> 8-amino-7-oxononanoate biosynthesis I; (8S)-8-amino-7-oxononanoate -> 8-amino-7-oxononanoate biosynthesis I
Evidence in the reference record: experimental

Summary (from the reference record of this pathway):
General information: biotin is a water soluble, heterocyclic cofactor for a small number of enzymes that facilitate the transfer of CO2 during carboxylation, decarboxylation and transcarboxylation reactions involved in fatty acid and carbohydrate metabolism [PMID 11706201, 15012185]. The biotin-requiring enzymes identified so far (including acetyl-CoA carboxylase, CPLX-6021, propionyl-CoA carboxylase, and pyruvate carboxylase) play essential roles in cell metabolism [PMID 8676868]. Biotin may also have functions in metabolism other than its mere catalytic role as an enzyme cofactor. It has been shown that biotin also carries out non-catalytic functions in the expression of methylcrotonyl-CoA carboxylase in Arabidopsis biotin-auxotroph mutants, by modulating and regulating gene expression [PMID 12644697]. Biotin biosynthesis is found in plants, bacteria (see BIOTIN-SYNTHESIS-PWY) and certain fungi. Although animals and most fungi cannot synthesize their own biotin, a daily intake is required for normal growth and development [PMID 11322938]. The biotin biosynthetic pathway has been explored in detail in bacteria (BIOTIN-SYNTHESIS-PWY). The ongoing success in sequencing whole genomes from other organisms has provided evidence that the general steps in bacterial biotin synthesis are conserved in plants [PMID 11322938]. About this pathway: The biotin pathway has been investigated using biotin-auxotroph mutants of bacteria and Arabidopsis thaliana. In Arabidopsis it could be shown that two enzymes correspond to certain mutations bio1 which has been shown to encode the biotin biosynthetic enzyme 7, 8-diaminopelargonic acid aminotransferase [PMID 8676868] and bio2 which encodes for the biotin synthase [PMID 8680961]. Biotin synthase is regarded as a key enzyme of the pathway. Despite of extensive studies the catalytic mechanism of this last step remains enigmatic and all the components involved in the reaction are not known yet. The reaction involves the insertion of a sulfur atom between the C 6 and C 9 of the imidazolidone ring of dethiobiotin and requires S-adenosyl-methionine (AdoMet) and a physiological reduction system to assemble the thiophene ring of biotin [PMID 0009501126]. During the reaction a radical species is generated by the reductive cleavage of AdoMet to introduce sulfur into dethiobiotin [PMID 11322938, 12714594]. The source of the sulfur in plants is not yet established but it has been proposed that biotin synthase itself may act as immediate sulfur donor hence proposing that biotin synthase is a reactant as well as a catalyst [PMID 9920791]. However, the biotin synthase activity could be clearly demonstrated in Arabidopsis utilizing the synthase and accessory proteins from E. coli [PMID 11706201]. It has been shown that mitochondrial components are necessary for the function of the enzyme, acting similar to the flavodoxin reduction system found in E. coli. The mitochondrial components identified were adrenodoxin, adrenodoxin reductase and cystein desulfurase (Nfs1) which proved to be essential for the plant biotin synthase reaction and accommodates the cellular location of the enzyme [PMID 12714594]. While the plant pathway is very similar to the bacterial one, a stable intermediate (9-mercaptodethiobiotin) was identified from cell cultures of lavender which differs from the pathway found in bacterial cells [PMID 8223585]. This compound is involved in the last step in biotin biosynthesis. The reaction, catalyzed by biotin synthase, is very complex and not yet fully understood. Furthermore, biotin synthase is the only enzyme of the pathway which has been investigated in plants on the molecular level [PMID 8680961, 9428635, 11706201, 12714594]. The enzyme catalyzing the first committed step of the biotin biosynthesis, i.e. 8-amino-7-oxononanoate synthase (AtbioF) is localised in the cytosol and not in the mitochondrium as is the last enzyme of the pathway biotin synthase. That strongly indicates that this pathway is compartimentalized which is also in contrast to the bacterial variant [PMID 16299174]. This complex spatial organization of biotin metabolism is comparable to the tetrahydrofolate biosynthesis (tetrahydrofolate biosynthesis II), another vitamin synthesized only by plants and microorganisms.

Steps:
1. S-adenosyl-L-methionine + (8S)-8-amino-7-oxononanoate <=> S-adenosyl-4-methylsulfanyl-2-oxobutanoate + (7R,8S)-diaminononanoate (EC 2.6.1.62; DAPASYN-RXN)
   enzyme: adenosylmethionine--8-amino-7-oxononanoate transaminase, encoded by Zm00042ab432160
2. (7R,8S)-diaminononanoate + CO2 + ATP => dethiobiotin + phosphate + ADP + 3 H+ (EC 6.3.3.3; DETHIOBIOTIN-SYN-RXN)
   enzyme: dethiobiotin synthase, encoded by Zm00042ab432160
3. 2 S-adenosyl-L-methionine + a sulfurated [sulfur carrier] + dethiobiotin + 2 reduced [2Fe-2S] ferredoxin => an unsulfurated [sulfur carrier] + biotin + 2 5'-deoxyadenosine + 2 L-methionine + 2 oxidized [2Fe-2S] ferredoxin (EC 2.8.1.6; 2.8.1.6-RXN)
   enzyme: biotin synthase, encoded by Zm00042ab037960, Zm00042ab084070, Zm00042ab105260, Zm00042ab179290, Zm00042ab206570, Zm00042ab211990, Zm00042ab212000, Zm00042ab291460, Zm00042ab325080, Zm00042ab333630, Zm00042ab391080, Zm00042ab460210

Genes (13): Zm00042ab432160, Zm00042ab037960, Zm00042ab084070, Zm00042ab105260, Zm00042ab179290, Zm00042ab206570, Zm00042ab211990, Zm00042ab212000, Zm00042ab291460, Zm00042ab325080, Zm00042ab333630, Zm00042ab391080, Zm00042ab460210
